7,8-dihydroneopterin triphosphate biosynthesis in Aliiroseovarius crassostreae

Class: Cofactor biosynthesis. Proteins placed by automatic annotation (unreviewed entries).

Sub-pathway: 7,8-dihydroneopterin triphosphate from GTP
Step 1 of 1: GTP cyclohydrolase I (EC 3.5.4.16). Genes: folE2 (AKJ29_12755, A0A0N8IBM3)
  GTP + H2O = 7,8-dihydroneopterin 3'-triphosphate + formate + H(+) [RHEA:17473]
